EMBL GEMs Mycoplasma arginini HAZ145 1: Transport
Organism: Mycoplasma arginini HAZ145 1
34 reactions and 4 genes.
The model file names no subsystems; reactions are grouped by the subsystem or pathway that their identifiers have in BiGG, VMH, KEGG or MetaCyc, so a group may be only a fragment of its pathway.

1. L-aspartate transport via ABC system, EC 3.6.3.21
   ATP [cytosol] + H2O [cytosol] + L-Aspartate [extracellular space] => ADP [cytosol] + L-Aspartate [cytosol] + H+ [cytosol] + Phosphate [cytosol]

2. Calcium efflux  via ABC system, EC 3.6.3, 3.6.3.8
   ATP [cytosol] + Calcium [cytosol] + H2O [cytosol] => ADP [cytosol] + H+ [cytosol] + Phosphate [cytosol] + Calcium [extracellular space]
   Genes: MARG145_RS01265

3. Citrulline reversible transport via proton symport
   H+ [extracellular space] + L-Citrulline [extracellular space] <=> L-Citrulline [cytosol] + H+ [cytosol]

4. Chloride transport via proton antiport (2:1) (periplasm)
   H+ [cytosol] + 2 Chloride [extracellular space] <=> 2 Chloride [cytosol] + H+ [extracellular space]

5. COAt
   CoA [extracellular space] <=> CoA [cytosol]

6. Copper transport via ABC system, EC 3.6.3.4
   ATP [cytosol] + H2O [cytosol] + Cu2+ [extracellular space] => ADP [cytosol] + Cu2+ [cytosol] + H+ [cytosol] + Phosphate [cytosol]

7. Cys Gly transport in via symport
   Cys-Gly [extracellular space] + H+ [extracellular space] => Cys-Gly [cytosol] + H+ [cytosol]

8. L cystine transport via ABC system
   ATP [cytosol] + H2O [cytosol] + L-Cystathionine [extracellular space] => ADP [cytosol] + L-Cystathionine [cytosol] + H+ [cytosol] + Phosphate [cytosol]

9. D-alanine transport via proton symport
   D-Alanine [extracellular space] + H+ [extracellular space] <=> D-Alanine [cytosol] + H+ [cytosol]

10. Dodecanoate transport via proton symport
   Dodecanoate (n-C12:0) [periplasm] + H+ [periplasm] => Dodecanoate (n-C12:0) [cytosol] + H+ [cytosol]

11. Ferric iron uptake, plasma membrane
   Fe3+ [extracellular space] => Fe3+ [cytosol]

12. Folate transport via proton simport
   H+ [extracellular space] + Folate [extracellular space] <=> H+ [cytosol] + Folate [cytosol]

13. L-glutamine transport via ABC system, EC 3.6.3.21
   ATP [cytosol] + H2O [cytosol] + L-Glutamine [extracellular space] => ADP [cytosol] + L-Glutamine [cytosol] + H+ [cytosol] + Phosphate [cytosol]

14. Hexadecanoate transport via proton symport
   H+ [periplasm] + Hexadecanoate (n-C16:0) [periplasm] => H+ [cytosol] + Hexadecanoate (n-C16:0) [cytosol]

15. L histidine reversible transport via proton symport
   H+ [extracellular space] + L-Histidine [extracellular space] <=> H+ [cytosol] + L-Histidine [cytosol]

16. L-leucine transport via ABC system
   ATP [cytosol] + H2O [cytosol] + L-Leucine [extracellular space] => ADP [cytosol] + H+ [cytosol] + L-Leucine [cytosol] + Phosphate [cytosol]

17. MALTHPabc
   ATP [cytosol] + H2O [cytosol] + Maltoheptaose [extracellular space] => ADP [cytosol] + H+ [cytosol] + Maltoheptaose [cytosol] + Phosphate [cytosol]

18. MAN6P transport inout via proton symport
   H+ [extracellular space] + D-Mannose 6-phosphate [extracellular space] <=> H+ [cytosol] + D-Mannose 6-phosphate [cytosol]

19. Magnesium transport via ABC system, EC 3.6.3.2
   ATP [cytosol] + H2O [cytosol] + Magnesium [extracellular space] => ADP [cytosol] + H+ [cytosol] + Magnesium [cytosol] + Phosphate [cytosol]

20. Manganese transport via ABC system, EC 3.6.3.35
   ATP [cytosol] + H2O [cytosol] + Mn2+ [extracellular space] => ADP [cytosol] + H+ [cytosol] + Mn2+ [cytosol] + Phosphate [cytosol]

21. Octadecanoate transport via proton symport
   H+ [periplasm] + Octadecanoate (n-C18:0) [periplasm] => H+ [cytosol] + Octadecanoate (n-C18:0) [cytosol]

22. Octadecenoate transport via proton symport
   H+ [periplasm] + Octadecenoate (n-C18:1) [periplasm] => H+ [cytosol] + Octadecenoate (n-C18:1) [cytosol]

23. Riboflavin transport in via proton symport
   H+ [extracellular space] + Riboflavin [extracellular space] => H+ [cytosol] + Riboflavin [cytosol]

24. Sulfate transport in via proton symport
   H+ [extracellular space] + Sulfate [extracellular space] => H+ [cytosol] + Sulfate [cytosol]

25. Sulfur diffusion
   Sulfur [extracellular space] <=> Sulfur [cytosol]
   Genes: none (spontaneous)

26. Thiamine transport via ABC system
   ATP [cytosol] + H2O [cytosol] + Thiamin [extracellular space] => ADP [cytosol] + H+ [cytosol] + Phosphate [cytosol] + Thiamin [cytosol]

27. Thymidine transport in via proton symport
   H+ [extracellular space] + Thymidine [extracellular space] => H+ [cytosol] + Thymidine [cytosol]

28. L tryptophan reversible transport via proton symport
   H+ [extracellular space] + L-Tryptophan [extracellular space] <=> H+ [cytosol] + L-Tryptophan [cytosol]

29. Tetradecanoate transport via proton symport
   H+ [periplasm] + Tetradecanoate (n-C14:0) [periplasm] => H+ [cytosol] + Tetradecanoate (n-C14:0) [cytosol]

30. L tyrosine reversible transport via proton symport
   H+ [extracellular space] + L-Tyrosine [extracellular space] <=> H+ [cytosol] + L-Tyrosine [cytosol]

31. L valine reversible transport via proton symport
   H+ [extracellular space] + L-Valine [extracellular space] <=> H+ [cytosol] + L-Valine [cytosol]

32. Zinc transport via ABC system, EC 3.6.3.5
   ATP [cytosol] + H2O [cytosol] + Zinc [extracellular space] => ADP [cytosol] + H+ [cytosol] + Phosphate [cytosol] + Zinc [cytosol]

33. Cobalt transport via ABC system
   ATP [cytosol] + H2O [cytosol] + Co2+ [extracellular space] => ADP [cytosol] + Co2+ [cytosol] + H+ [cytosol] + Phosphate [cytosol]
   Genes: MARG145_RS00395 and MARG145_RS00400 and MARG145_RS00405

34. Cobalt (Co+2) transport via diffusion (extracellular to cytoplasm)
   Co2+ [cytosol] <=> Co2+ [extracellular space]